Protoheme biosynthesis in Nesterenkonia sedimenti

Class: Porphyrin-containing compound metabolism. Proteins placed by automatic annotation (unreviewed entries).

Member: coproporphyrin ferrochelatase (EC 4.99.1.9). Genes: cpfC (HGQ17_04555, A0A7X8TJ52)
  Fe-coproporphyrin III + 2 H(+) = coproporphyrin III + Fe(2+) [RHEA:49572]
